# Peptidoglycan biosynthesis - Nitrogeniibacter mangrovi
KEGG pathway azq00550
Organism: Nitrogeniibacter mangrovi (Prokaryotes > Bacteria > Betaproteobacteria > Nitrogeniibacter)
Projected from a reference pathway through KEGG orthologs, so not all of it need apply to this organism.
Class: Metabolism > Glycan biosynthesis and metabolism

Reactions:
- UDP-N-acetyl-alpha-D-glucosamine => UDP-N-acetyl-3-(1-carboxyvinyl)-D-glucosamine. Phosphoenolpyruvate + UDP-N-acetyl-alpha-D-glucosamine <=> UDP-N-acetyl-3-(1-carboxyvinyl)-D-glucosamine + Orthophosphate (R00660, EC 2.5.1.7). Catalysed by UDP-N-acetylglucosamine 1-carboxyvinyltransferase: murA (G3580_14805).
- UDP-N-acetyl-3-(1-carboxyvinyl)-D-glucosamine => UDP-N-acetylmuramate. UDP-N-acetylmuramate + NAD+ <=> UDP-N-acetyl-3-(1-carboxyvinyl)-D-glucosamine + NADH + H+ (R03191, EC 1.3.1.98). Catalysed by UDP-N-acetylmuramate dehydrogenase: murB (G3580_17565).
- UDP-N-acetylmuramate => UDP-N-acetylmuramoyl-L-alanine. ATP + UDP-N-acetylmuramate + L-Alanine <=> ADP + Orthophosphate + UDP-N-acetylmuramoyl-L-alanine (R03193, EC 6.3.2.8). Catalysed by UDP-N-acetylmuramate--alanine ligase: G3580_04895.
- UDP-N-acetylmuramoyl-L-alanyl-gamma-D-glutamyl-L-lysine + D-Alanyl-D-alanine => UDPMurNAc(oyl-L-Ala-D-gamma-Glu-L-Lys-D-Ala-D-Ala). ATP + UDP-N-acetylmuramoyl-L-alanyl-gamma-D-glutamyl-L-lysine + D-Alanyl-D-alanine <=> ADP + Orthophosphate + UDPMurNAc(oyl-L-Ala-D-gamma-Glu-L-Lys-D-Ala-D-Ala) (R04573, EC 6.3.2.10). Catalysed by UDP-N-acetylmuramoyl-tripeptide--D-alanyl-D-alanine ligase: murF (G3580_04870).
- MurAc(oyl-L-Ala-D-gamma-Glu-L-Lys-D-Ala-D-Ala)-diphospho-undecaprenol => Undecaprenyl-diphospho-N-acetylmuramoyl-(N-acetylglucosamine)-L-alanyl-gamma-D-glutamyl-L-lysyl-D-alanyl-D-alanine. MurAc(oyl-L-Ala-D-gamma-Glu-L-Lys-D-Ala-D-Ala)-diphospho-undecaprenol + UDP-N-acetyl-alpha-D-glucosamine <=> Undecaprenyl-diphospho-N-acetylmuramoyl-(N-acetylglucosamine)-L-alanyl-gamma-D-glutamyl-L-lysyl-D-alanyl-D-alanine + UDP (R05662, EC 2.4.1.227). Catalysed by UDP-N-acetylglucosamine--N-acetylmuramyl-(pentapeptide) pyrophosphoryl-undecaprenol N-acetylglucosamine transferase: murG (G3580_04890).
- UDP-N-acetylmuramoyl-L-alanyl-D-glutamate => UDP-N-acetylmuramoyl-L-alanyl-gamma-D-glutamyl-meso-2,6-diaminopimelate. ATP + UDP-N-acetylmuramoyl-L-alanyl-D-glutamate + meso-2,6-Diaminoheptanedioate <=> ADP + Orthophosphate + UDP-N-acetylmuramoyl-L-alanyl-gamma-D-glutamyl-meso-2,6-diaminopimelate (R02788, EC 6.3.2.13). Catalysed by UDP-N-acetylmuramoyl-L-alanyl-D-glutamate--2,6-diaminopimelate ligase: G3580_04865.
- UDP-N-acetylmuramoyl-L-alanyl-gamma-D-glutamyl-meso-2,6-diaminopimelate + D-Alanyl-D-alanine => UDP-N-acetylmuramoyl-L-alanyl-D-glutamyl-6-carboxy-L-lysyl-D-alanyl-D-alanine. ATP + UDP-N-acetylmuramoyl-L-alanyl-gamma-D-glutamyl-meso-2,6-diaminopimelate + D-Alanyl-D-alanine <=> ADP + Orthophosphate + UDP-N-acetylmuramoyl-L-alanyl-D-glutamyl-6-carboxy-L-lysyl-D-alanyl-D-alanine (R04617, EC 6.3.2.10). Catalysed by UDP-N-acetylmuramoyl-tripeptide--D-alanyl-D-alanine ligase: murF.
- Undecaprenyl-diphospho-N-acetylmuramoyl-L-alanyl-D-glutamyl-meso-2,6-diaminopimeloyl-D-alanyl-D-alanine => Undecaprenyl-diphospho-N-acetylmuramoyl-(N-acetylglucosamine)-L-alanyl-D-glutamyl-meso-2,6-diaminopimeloyl-D-alanyl-D-alanine. Undecaprenyl-diphospho-N-acetylmuramoyl-L-alanyl-D-glutamyl-meso-2,6-diaminopimeloyl-D-alanyl-D-alanine + UDP-N-acetyl-alpha-D-glucosamine <=> Undecaprenyl-diphospho-N-acetylmuramoyl-(N-acetylglucosamine)-L-alanyl-D-glutamyl-meso-2,6-diaminopimeloyl-D-alanyl-D-alanine + UDP (R05032, EC 2.4.1.227). Catalysed by UDP-N-acetylglucosamine--N-acetylmuramyl-(pentapeptide) pyrophosphoryl-undecaprenol N-acetylglucosamine transferase: murG.
- UDP-N-acetyl-3-(1-carboxyvinyl)-D-glucosamine => UDP-N-acetylmuramate. UDP-N-acetylmuramate + NADP+ <=> UDP-N-acetyl-3-(1-carboxyvinyl)-D-glucosamine + NADPH + H+ (R03192, EC 1.3.1.98). Catalysed by UDP-N-acetylmuramate dehydrogenase: murB.
- D-Alanine <=> D-Alanyl-D-alanine. ATP + 2 D-Alanine <=> ADP + Orthophosphate + D-Alanyl-D-alanine (R01150, EC 6.3.2.4). Catalysed by D-alanine-D-alanine ligase: G3580_04900.
- trans,trans-Farnesyl diphosphate => di-trans,poly-cis-Undecaprenyl diphosphate. trans,trans-Farnesyl diphosphate + 8 Isopentenyl diphosphate <=> di-trans,poly-cis-Undecaprenyl diphosphate + 8 Diphosphate (R06447, EC 2.5.1.31). Catalysed by undecaprenyl diphosphate synthase: uppS (G3580_10465).
- di-trans,poly-cis-Undecaprenyl diphosphate => di-trans,poly-cis-Undecaprenyl phosphate. di-trans,poly-cis-Undecaprenyl diphosphate + H2O <=> di-trans,poly-cis-Undecaprenyl phosphate + Orthophosphate (R05627, EC 3.6.1.27). Catalysed by undecaprenyl-diphosphatase: G3580_04230.

Other genes on the map:
- mtgA (G3580_04195): monofunctional biosynthetic peptidoglycan transglycosylase [K03814; EC 2.4.99.28]
- G3580_03520: PBP1A family penicillin-binding protein [K05366; EC 2.4.99.28, 3.4.16.4]
- G3580_01955: penicillin-binding protein [K05367; EC 2.4.99.28]
- mrdA (G3580_01225): penicillin-binding protein 2 [K05515; EC 3.4.16.4]
- G3580_04860: penicillin-binding protein 2 [K03587; EC 3.4.16.4]
- G3580_01240: D-alanyl-D-alanine carboxypeptidase [K07258; EC 3.4.16.4]
- dacB (G3580_03360): D-alanyl-D-alanine carboxypeptidase/D-alanyl-D-alanine-endopeptidase [K07259; EC 3.4.16.4, 3.4.21.-]
